Pathway: RNA polymerase - Trichinella spiralis
KEGG pathway tsp03020
Organism: Trichinella spiralis (Eukaryotes > Animals > other Ecdysozoa > Nematodes)
The steps and any description are KEGG's general ones. This genome's genes are matched to them by orthology.
Class: Genetic Information Processing > Transcription

Genes
  Tsp_09661: DNA-directed RNA polymerase II subunit RPB2 [K03010; EC 2.7.7.6]
  Tsp_05375: DNA-directed RNA polymerase II subunit RPB1 [K03006; EC 2.7.7.6]
  Tsp_11760: DNA-directed RNA polymerase II subunit RPB3 [K03011]
  Tsp_01995: DNA-directed RNA polymerase II subunit RPB11 [K03008]
  Tsp_11644: DNA-directed RNA polymerase II subunit RPB7 [K03015]
  Tsp_03557: DNA-directed RNA polymerase II subunit RPB9 [K03017]
  Tsp_06988: DNA-directed RNA polymerases I and III subunit RPAC1 [K03027]
  Tsp_01007a: hypothetical protein [K14721]
  Tsp_00416: RNA polymerase Rpc34 subunit family protein [K03025]
  Tsp_11076: hypothetical protein [K03024]
  Tsp_10965: DNA-directed RNA polymerase III subunit polypeptide [K03022]
  Tsp_05950: DNA-directed RNA polymerase III subunit RPC10 [K03019]
  Tsp_07652: hypothetical protein [K03005]
  Tsp_07662: hypothetical protein [K03005]
  Tsp_09788: DNA-directed RNA polymerases I, II, and III subunit RPABC1 [K03013]
  Tsp_02387: DNA-directed RNA polymerases I, II, and III subunit RPABC2 [K03014]
  Tsp_00326: DNA-directed RNA polymerases I, II, and III subunit RPABC3 [K03016]
  Tsp_06400: hypothetical protein [K03009]
  Tsp_09153: hypothetical protein [K03007]
